# Solute transport > primary active transport > ABC superfamily > ABC1 family > subfamily ABCD transporter

Organism: Asparagus officinalis
Source: MapMan bin assignment (PLAZA 5.0)

Genes assigned to this bin (2):
- evm.TU.AsparagusV1_01.2572.V1.1
- evm.TU.AsparagusV1_04.500.V1.1

Identifier: 24.1.3.1.3
Parent bin: Solute transport > primary active transport > ABC superfamily > ABC1 family
